Propanoate degradation in Amycolatopsis sulphurea

Class: Organic acid metabolism. Proteins placed by automatic annotation (unreviewed entries).

Member: aconitate hydratase (EC 4.2.1.3). Genes: ATK36_0974 (A0A2A9G3G1)
  citrate = D-threo-isocitrate [RHEA:10336]
Member: methylisocitrate lyase (EC 4.1.3.30). Genes: ATK36_6221 (A0A2A9FKC3)
  (2S,3R)-3-hydroxybutane-1,2,3-tricarboxylate = pyruvate + succinate [RHEA:16809]
Member: 3-isopropylmalate dehydratase (EC 4.2.1.33). Genes: leuC (ATK36_1827, A0A2A9F6M2)
  (2R,3S)-3-isopropylmalate = (2S)-2-isopropylmalate [RHEA:32287]
